farnesylcysteine salvage pathway

Organism: Zea mays CML247
Source: MaizeGDB_E2P2_CML247 E2P2 pathway table (computationally predicted pathway/genome database)

Identifier: PWY-6577
Synonyms: farnesylcysteine detoxification pathway; (E,E)-farnesyl diphosphate biosynthesis II; all trans-farnesyl diphosphate biosynthesis II; farnesylcysteine from farnesylated protein salvage pathway
Pathway class: All-Trans-Farnesyl-PP-Biosynthesis; Detoxification
Evidence in the reference record: computational

Summary (from the reference record of this pathway):
Protein prenylation is an important regulatory modification that can often affect the ability of proteins to interact with membranes or other proteins. Through a series of successive reactions, prenylated proteins typically end up with a C-terminal cysteine residue bearing a farnesylcysteine or geranylgeranylcysteine methyl ester. Therefore, during the process of prenylated protein degradation, S-(2E,6E)-farnesyl-L-cysteine or all-trans-geranylgeranylcysteine are typically released [PMID 17425716, 19969520]. The pathway depicted here shows a way that these isoprenylcysteine compounds can be recycled for further use in the cell while preventing the accumulation of potentially dangerous substances. For instance, free S-(2E,6E)-farnesyl-L-cysteine can cause problems for cells by acting as a competitive inhibitor of regulatory isoprenylcysteine methyltransferases (ICMTs) that modify prenylated proteins [PMID 19969520]. And, 2-trans,-6-trans-farnesol can be toxic at high levels [PMID 10938345]. Meanwhile, (2E,6E)-farnesyl diphosphate is an important compound used for protein prenylation, sterol biosynthesis, and sesquiterpene biosynthesis [PMID 10557276]. Although this pathway has been hypothesized to occur in Arabidopsis thaliana col and other important enzymatic activities associated with the pathway have been detected in Nicotiana tabacum and Ipomoea batatas, there is no direct evidence for all of the enzymes present in the pathway in any one species. It is also unclear what other species this pathway is likely to exist in. Given the widespread occurence of prenylated proteins and biosynthetic pathways that utilize (2E,6E)-farnesyl diphosphate in the plant kingdom, numerous plant species may use this pathway. However, there are alternative mechanisms for metabolizing S-(2E,6E)-farnesyl-L-cysteine and farnesylcysteine methyl esters that depend on the activity of flavin-dependent monooxygenases or cysteine Β-lyases shown to exist in pigs and rats [PMID 8199308, 2318851] which may also exist in some plants. Yeast also certainly generate farnesylated proteins [PMID 1917931], but the fate of S-(2E,6E)-farnesyl-L-cysteine and farnesylcysteine methyl esters in fungi is unknown. Currently, there is no evidence for the existence of this pathway in prokaryotes. Interestingly, blocks in early steps in this pathway can affect biological processes that depend on protein prenylation. For instance, abscisic acid (ABA)-mediated signaling in Arabidopsis thaliana col involves the targeted methylation of the farnesylcysteine residue on prenylated proteins via isoprenylcysteine methyltransferases (ICMTs). Normal ABA signaling is disrupted when mutants with lowered farnesylcysteine lyase activity have elevated levels of free S-(2E,6E)-farnesyl-L-cysteine that acts as a competitive inhibitor of ICMTs [PMID 17425716, 19969520].

Reactions in order:
1. S-(2E,6E)-farnesyl-L-cysteine + dioxygen + H2O => (2E,6E)-farnesal + L-cysteine + hydrogen peroxide (EC 1.8.3.6; RXN-11623)
   no enzyme is linked to this step in the database
2. (2E,6E)-farnesal + NADPH + H+ => (2E,6E)-farnesol + NADP+ (EC 1.1.1.216; FARNESOL-DEHYDROGENASE-RXN)
   no enzyme is linked to this step in the database
3. CTP + (2E,6E)-farnesol => CDP + (2E,6E)-farnesyl phosphate + H+ (EC 2.7.1.216; RXN-11625)
   enzyme: farnesol kinase, encoded by Zm00023ab200600, Zm00023ab378830, Zm00023ab379230
4. (2E,6E)-farnesyl phosphate + CTP => (2E,6E)-farnesyl diphosphate + CDP (EC 2.7.4.32; RXN-11626)
   no enzyme is linked to this step in the database

Genes (3): Zm00023ab200600, Zm00023ab378830, Zm00023ab379230
